A KEGG organism pathway
Organism: Rickettsia tillamookensis (Prokaryotes > Bacteria > Alphaproteobacteria > Rickettsia)
The steps and any description are KEGG's general ones. This genome's genes are matched to them by orthology.

Genes
- bepC (H6P87_00307): Outer membrane efflux protein BepC [K12340]
- secD (H6P87_00924): Protein translocase subunit SecD [K03072]
- secF (H6P87_00162): Protein translocase subunit SecF [K03074]
- secE (H6P87_00186): Protein translocase subunit SecE [K03073]
- H6P87_00115: hypothetical protein [K03075]
- secY (H6P87_01020): Protein translocase subunit SecY [K03076]
- H6P87_00923: hypothetical protein [K03210]
- yidC (H6P87_00071): Membrane protein insertase YidC [K03217]
- secA (H6P87_00906): Protein translocase subunit SecA [K03070; EC 7.4.2.8]
- ftsY (H6P87_01222): Signal recognition particle receptor FtsY [K03110]
- secB (H6P87_00105): Protein-export protein SecB [K03071]
- ffh (H6P87_00230): Signal recognition particle protein [K03106; EC 3.6.5.4]
- tatA (H6P87_01186): Sec-independent protein translocase protein TatA [K03116]
- tatC (H6P87_01233): Sec-independent protein translocase protein TatC [K03118]
- H6P87_00146: hypothetical protein [K03198]
- virB9 (H6P87_00397): Type IV secretion system protein virB9 [K03204]
- H6P87_00401: hypothetical protein [K03204]
- H6P87_00149: hypothetical protein [K03201]
- H6P87_00150: hypothetical protein [K03201]
- H6P87_00151: hypothetical protein [K03201]
- H6P87_00152: hypothetical protein [K03201]
- H6P87_00153: hypothetical protein [K03201]
- H6P87_00398: hypothetical protein [K03203]
- H6P87_00400: hypothetical protein [K03203]
- H6P87_00402: hypothetical protein [K03195]
- virB4_1 (H6P87_00147): Type IV secretion system protein virB4 [K03199; EC 7.4.2.8]
- virB4_2 (H6P87_01235): Type IV secretion system protein virB4 [K03199; EC 7.4.2.8]
- H6P87_00403: Type IV secretion system protein VirB11 [K03196; EC 7.4.2.8]
- H6P87_00404: hypothetical protein [K03205; EC 7.4.2.8]

This pathway is Bacterial secretion system - Rickettsia tillamookensis.
KEGG pathway rtl03070
Class: Environmental Information Processing > Membrane transport
